NAD(+) biosynthesis in Musa balbisiana

Class: Cofactor biosynthesis. Proteins placed by automatic annotation (unreviewed entries).

Sub-pathway: iminoaspartate from L-aspartate (oxidase route)
Step 1 of 1: L-aspartate oxidase (EC 1.4.3.16). Genes: C4D60_Mb10t10070 (A0A4S8IW36)
  L-aspartate + O2 = iminosuccinate + H2O2 [RHEA:25876]

Sub-pathway: nicotinate D-ribonucleotide from nicotinate
Step 1 of 1: nicotinate phosphoribosyltransferase (EC 6.3.4.21). Genes: C4D60_Mb11t16640 (A0A4S8J4K9), C4D60_Mb02t09770 (A0A4V4H2J7)
  5-phospho-alpha-D-ribose 1-diphosphate + nicotinate + ATP + H2O = nicotinate beta-D-ribonucleotide + ADP + phosphate + diphosphate [RHEA:36163]

Sub-pathway: deamido-NAD(+) from nicotinate D-ribonucleotide
Step 1 of 1: nicotinate-nucleotide adenylyltransferase (EC 2.7.7.18); nicotinamide-nucleotide adenylyltransferase (EC 2.7.7.1). Genes: C4D60_Mb03t22030 (A0A4V4H6A0)
  nicotinate beta-D-ribonucleotide + ATP + H(+) = deamido-NAD(+) + diphosphate [RHEA:22860]
  beta-nicotinamide D-ribonucleotide + ATP + H(+) = diphosphate + NAD(+) [RHEA:21360]

Sub-pathway: NAD(+) from deamido-NAD(+) (L-Gln route)
Step 1 of 1: NAD(+) synthase (glutamine-hydrolyzing) (EC 6.3.5.1). Genes: C4D60_Mb02t07650 (A0A4S8IAE2)
  deamido-NAD(+) + L-glutamine + ATP + H2O = L-glutamate + AMP + diphosphate + NAD(+) + H(+) [RHEA:24384]

Sub-pathway: quinolinate from iminoaspartate
Step 1 of 1: quinolinate synthase (EC 2.5.1.72). Genes: C4D60_Mb03t17860 (A0A4S8JCF7), C4D60_Mb08t28630 (A0A4S8K770)
  iminosuccinate + dihydroxyacetone phosphate = quinolinate + phosphate + 2 H2O + H(+) [RHEA:25888]

Not placed at a step:
Other members. Genes: C4D60_Mb04t11430 (A0A4S8KBA8)
